AGORA2 Cutibacterium acnes ERR2221379: Pentose phosphate pathway
Organism: Cutibacterium acnes ERR2221379
21 reactions and 19 genes.

- D-Arabinose <=> D-ribulose in the cytosol. arabinose isomerase (EC 5.3.1.3), no gene assigned.
- ATP + D-ribulose => ADP + proton + D-ribulose 5-phosphate(2-) in the cytosol. D-Ribulokinase (EC 2.7.1.47), no gene assigned.
- D-ribulose 5-phosphate(2-) <=> D-xylulose 5-phosphate(2-) in the cytosol. Ribulose 5-Phosphate 3-Epimerase (EC 5.1.3.1), encoded by ERR2221379.contigs.RAST.CDS.1923.
- alpha-D-Ribose 5-phosphate + D-xylulose 5-phosphate(2-) <=> Glyceraldehyde 3-phosphate + Sedoheptulose 7-phosphate in the cytosol. Transketolase (EC 2.2.1.1), encoded by ERR2221379.contigs.RAST.CDS.1078.
- 2-deoxy-D-ribose 5-phosphate(2-) <=> Acetaldehyde + Glyceraldehyde 3-phosphate in the cytosol. 2-Deoxy-D-ribose-5-phosphate acetaldehyde-lyase (EC 4.1.2.4), encoded by ERR2221379.contigs.RAST.CDS.972 or ERR2221379.contigs.RAST.CDS.1908.
- 2-Dehydro-3-deoxy-D-gluconate 6-phosphate <=> Glyceraldehyde 3-phosphate + Pyruvate in the cytosol. 2-dehydro-3-deoxy-D-gluconate-6-phosphate (EC 4.1.2.14), encoded by ERR2221379.contigs.RAST.CDS.1505 and ERR2221379.contigs.RAST.CDS.1505.
- Glyceraldehyde 3-phosphate + Sedoheptulose 7-phosphate <=> D-Erythrose 4-phosphate + D-Fructose 6-phosphate in the cytosol. Transaldolase (EC 2.2.1.2), encoded by ERR2221379.contigs.RAST.CDS.1592.
- Sedoheptulose 1,7-bisphosphate <=> Dihydroxyacetone phosphate + D-Erythrose 4-phosphate in the cytosol. Sedoheptulose 1,7-bisphosphate D-glyceraldehyde-3-phosphate-lyase (EC 4.1.2.13), encoded by ERR2221379.contigs.RAST.CDS.1006 or ERR2221379.contigs.RAST.CDS.993.
- D-Erythrose 4-phosphate + D-xylulose 5-phosphate(2-) <=> D-Fructose 6-phosphate + Glyceraldehyde 3-phosphate in the cytosol. Transketolase (EC 2.2.1.1), encoded by ERR2221379.contigs.RAST.CDS.1078.
- ATP + Sedoheptulose 7-phosphate => ADP + proton + Sedoheptulose 1,7-bisphosphate in the cytosol. ATPSedoheptulose 7-phosphate 1-phosphotransferase (EC 2.7.1.11), encoded by ERR2221379.contigs.RAST.CDS.1213.
- alpha-D-Ribose 5-phosphate <=> D-ribulose 5-phosphate(2-) in the cytosol. Ribose-5-Phosphate Isomerase (EC 5.3.1.6), encoded by ERR2221379.contigs.RAST.CDS.540 or ERR2221379.contigs.RAST.CDS.1084.
- ATP + 2-deoxy-D-ribose => 2-deoxy-D-ribose 5-phosphate(2-) + ADP + proton in the cytosol. Deoxyribokinase (EC 2.7.1.15), encoded by ERR2221379.contigs.RAST.CDS.1911 or ERR2221379.contigs.RAST.CDS.1135.
- beta-D-glucose 6-phosphate + Nicotinamide adenine dinucleotide phosphate <=> 6-phospho-D-glucono-1,5-lactone + proton + Nicotinamide adenine dinucleotide phosphate - reduced in the cytosol. beta-D-Glucose-6-phosphateNADP+ 1-oxoreductase (EC 1.1.1.49), encoded by ERR2221379.contigs.RAST.CDS.568.
- 6-phospho-D-glucono-1,5-lactone + Water => 6-Phospho-D-gluconate + proton in the cytosol. 6-Phosphogluconolactonase (EC 3.1.1.31), encoded by ERR2221379.contigs.RAST.CDS.566.
- 6-Phospho-D-gluconate + Nicotinamide adenine dinucleotide phosphate => Carbon dioxide + Nicotinamide adenine dinucleotide phosphate - reduced + D-ribulose 5-phosphate(2-) in the cytosol. Phosphogluconate Dehydrogenase (EC 1.1.1.351, 1.1.1.44), encoded by ERR2221379.contigs.RAST.CDS.533.
- 6-Phospho-D-gluconate + Nicotinamide adenine dinucleotide => Carbon dioxide + Nicotinamide adenine dinucleotide - reduced + D-ribulose 5-phosphate(2-) in the cytosol. phosphogluconate dehydrogenase, NAD-dependent, encoded by ERR2221379.contigs.RAST.CDS.533.
- D-Glucose 6-phosphate + Nicotinamide adenine dinucleotide phosphate => 6-phospho-D-glucono-1,5-lactone + proton + Nicotinamide adenine dinucleotide phosphate - reduced in the cytosol. glucose 6-phosphate dehydrogenase, encoded by ERR2221379.contigs.RAST.CDS.568.
- ATP + D-ribose => ADP + proton + alpha-D-Ribose 5-phosphate in the cytosol. Ribokinase (EC 2.7.1.15), encoded by ERR2221379.contigs.RAST.CDS.1911 or ERR2221379.contigs.RAST.CDS.1135.
- ATP + alpha-D-Ribose 5-phosphate <=> AMP + proton + 5-Phospho-alpha-D-ribose 1-diphosphate in the cytosol. Phosphoribosylpyrophosphate Synthetase (EC 2.7.6.1), encoded by ERR2221379.contigs.RAST.CDS.1680.
- ATP + L-Ribulose => ADP + proton + L-Ribulose 5-phosphate in the cytosol. L-ribulokinase (L-ribulose) (EC 2.7.1.16), encoded by ERR2221379.contigs.RAST.CDS.1081 or ERR2221379.contigs.RAST.CDS.1079.
- ATP + D-xylulose => ADP + proton + D-xylulose 5-phosphate(2-) in the cytosol. Xylulokinase (EC 2.7.1.17), no gene assigned.

Genes: ERR2221379.contigs.RAST.CDS.1911, ERR2221379.contigs.RAST.CDS.1135, ERR2221379.contigs.RAST.CDS.972, ERR2221379.contigs.RAST.CDS.1908, ERR2221379.contigs.RAST.CDS.1505, ERR2221379.contigs.RAST.CDS.1006, ERR2221379.contigs.RAST.CDS.993, ERR2221379.contigs.RAST.CDS.568, ERR2221379.contigs.RAST.CDS.533, ERR2221379.contigs.RAST.CDS.1213, ERR2221379.contigs.RAST.CDS.566, ERR2221379.contigs.RAST.CDS.1680, ERR2221379.contigs.RAST.CDS.1081, ERR2221379.contigs.RAST.CDS.1079, ERR2221379.contigs.RAST.CDS.1923, ERR2221379.contigs.RAST.CDS.540, ERR2221379.contigs.RAST.CDS.1084, ERR2221379.contigs.RAST.CDS.1592, ERR2221379.contigs.RAST.CDS.1078